Glycosylphosphatidylinositol-anchor biosynthesis in Fusarium tjaetaba

Class: Glycolipid biosynthesis. Proteins placed by automatic annotation (unreviewed entries).

Other members. Genes: FTJAE_12998 (A0A8H5QKX5), FTJAE_12473 (A0A8H5QQB7), FTJAE_9774 (A0A8H5R344), FTJAE_9222 (A0A8H5R697), FTJAE_7773 (A0A8H5R9V9), FTJAE_7725 (A0A8H5RF88), FTJAE_7124 (A0A8H5RI02), FTJAE_2423 (A0A8H5S7P5), FTJAE_1402 (A0A8H5SBW5), FTJAE_10903 (A0A8H5VHK1), FTJAE_7259 (A0A8H5VQ54), FTJAE_7498 (A0A8H5VS10), FTJAE_6314 (A0A8H5VTU3), FTJAE_2978 (A0A8H5W3G0), FTJAE_1170 (A0A8H5W6G8), FTJAE_41 (A0A8H5W763)
